# Glyoxylate and dicarboxylate metabolism - Cutibacterium modestum
KEGG pathway prl00630
Organism: Cutibacterium modestum (Prokaryotes > Bacteria > Actinomycetota > Cutibacterium)
Projected from a reference pathway through KEGG orthologs, so not all of it need apply to this organism.
Class: Metabolism > Carbohydrate metabolism

## Glyoxylate cycle (module M00012, partly present)
Step 1: Acetyl-CoA + Oxaloacetate <=> Citrate. Citrate + CoA <=> Acetyl-CoA + H2O + Oxaloacetate (R00351, EC 2.3.3.1). Catalysed by citrate synthase: BCB70_06985, BCB70_11375.
Step 2: Citrate <=> cis-Aconitate. Citrate <=> cis-Aconitate + H2O (R01325, EC 4.2.1.3). Catalysed by aconitate hydratase A / 2-methylisocitrate dehydratase: BCB70_01905.
Step 3: cis-Aconitate <=> Isocitrate. Isocitrate <=> cis-Aconitate + H2O (R01900, EC 4.2.1.3). Catalysed by aconitate hydratase A / 2-methylisocitrate dehydratase: BCB70_01905.
Step 4: Isocitrate => Glyoxylate. Reaction R00479. No gene is listed for this step.
Step 5: Acetyl-CoA + Glyoxylate => (S)-Malate. Reaction R00472 or R00473 then R10612. No gene is listed for this step.
Step 6: (S)-Malate <=> Oxaloacetate. (S)-Malate + NAD+ <=> Oxaloacetate + NADH + H+ (R00342, EC 1.1.1.37). Catalysed by malate dehydrogenase: BCB70_09675.

## Propanoyl-CoA metabolism, propanoyl-CoA => succinyl-CoA (module M00741, partly present)
Step 1: Propanoyl-CoA => (S)-Methylmalonyl-CoA. ATP + Propanoyl-CoA + HCO3- <=> ADP + Orthophosphate + (S)-Methylmalonyl-CoA (R01859, EC 6.4.1.3). Catalysed by acetyl-CoA/propionyl-CoA/long-chain acyl-CoA carboxylase, biotin carboxylase, biotin carboxyl carrier protein: BCB70_09795; propionyl-CoA/long-chain acyl-CoA carboxylase carboxyl transferase subunit: BCB70_09880.
Step 2: (S)-Methylmalonyl-CoA => (R)-Methylmalonyl-CoA. (R)-Methylmalonyl-CoA <=> (S)-Methylmalonyl-CoA (R02765, EC 5.1.99.1). Catalysed by methylmalonyl-CoA/ethylmalonyl-CoA epimerase: BCB70_02120.
Step 3: (R)-Methylmalonyl-CoA <=> Succinyl-CoA (R00833, EC 5.4.99.2). Catalysed by methylmalonyl-CoA mutase: BCB70_11695, BCB70_11700.

## Further reactions
* (2S)-Ethylmalonyl-CoA <=> (2R)-Ethylmalonyl-CoA (R09979, EC 5.1.99.1). Catalysed by methylmalonyl-CoA/ethylmalonyl-CoA epimerase: BCB70_02120.
* Glycolate + Oxygen <=> Glyoxylate + Hydrogen peroxide (R00475, EC 1.1.3.15). Catalysed by glycolate dehydrogenase iron-sulfur subunit: BCB70_00490.
* Hydrogen peroxide => Oxygen. 2 Hydrogen peroxide <=> Oxygen + 2 H2O (R00009, EC 1.11.1.6). Catalysed by catalase: BCB70_06160.
* Glyoxylate + L-Glutamate => 2-Oxoglutarate + Glycine. Glycine + 2-Oxoglutarate <=> Glyoxylate + L-Glutamate (R00372, EC 2.6.1.-). Catalysed by 2-aminoadipate transaminase: BCB70_06655.
* Glyoxylate => Glycine. L-Alanine + Glyoxylate <=> Pyruvate + Glycine (R00369, EC 2.6.1.-). Catalysed by 2-aminoadipate transaminase: BCB70_06655.
* Glycine => L-Serine. 5,10-Methylenetetrahydrofolate + Glycine + H2O <=> Tetrahydrofolate + L-Serine (R00945, EC 2.1.2.1). Catalysed by glycine hydroxymethyltransferase: BCB70_04650.
* Hydroxypyruvate => D-Glycerate. D-Glycerate + NAD+ <=> Hydroxypyruvate + NADH + H+ (R01388, EC 1.1.1.26). Catalysed by glyoxylate reductase: BCB70_07110.
* Glycine => Ammonia. Glycine + Tetrahydrofolate + NAD+ <=> 5,10-Methylenetetrahydrofolate + Ammonia + CO2 + NADH + H+ (R01221, EC 1.4.1.27). Catalysed by glycine cleavage system P protein (glycine dehydrogenase): BCB70_00305; dihydrolipoyl dehydrogenase: BCB70_02745; glycine cleavage system T protein (aminomethyltransferase): BCB70_00315; glycine cleavage system H protein: BCB70_00310, BCB70_02020.
* 2-Oxoglutarate + Glyoxylate => 2-Hydroxy-3-oxoadipate. 2-Hydroxy-3-oxoadipate + CO2 <=> 2-Oxoglutarate + Glyoxylate (R00474, EC 2.2.1.5). Catalysed by multifunctional 2-oxoglutarate metabolism enzyme: kgd (BCB70_02950).
* Glycolate => Glyoxylate. Glycolate + Acceptor <=> Glyoxylate + Reduced acceptor (R00476, EC 1.1.99.14). Catalysed by glycolate dehydrogenase iron-sulfur subunit: BCB70_00490.
* Glycolate <=> Glyoxylate. Glycolate + NAD+ <=> Glyoxylate + NADH + H+ (R00717, EC 1.1.1.26). Catalysed by glyoxylate reductase: BCB70_07110.
* L-Glutamate => L-Glutamine. ATP + L-Glutamate + Ammonia <=> ADP + Orthophosphate + L-Glutamine (R00253, EC 6.3.1.2). Catalysed by glutamine synthetase: BCB70_11995, BCB70_12020.
* D-Glycerate => 2-Phospho-D-glycerate. D-Glycerate + ATP <=> 2-Phospho-D-glycerate + ADP (R08572, EC 2.7.1.165). Catalysed by glycerate 2-kinase: BCB70_06845.
* 4-Hydroxy-2-oxoglutarate <=> Pyruvate + Glyoxylate (R00470, EC 4.1.3.42). Catalysed by 2-dehydro-3-deoxyphosphogluconate aldolase / (4S)-4-hydroxy-2-oxoglutarate aldolase: BCB70_04640, BCB70_07785, BCB70_11125.
* N-Formylderivatives => Formate. 10-Formyltetrahydrofolate + H2O <=> Formate + Tetrahydrofolate (R00944, EC 3.5.1.10). Catalysed by formyltetrahydrofolate deformylase: purU (BCB70_09680).

## Modules complete in this genome
* Glycine cleavage system (M00621)
